A KEGG organism pathway
Organism: Eublepharis macularius (Leopard gecko) (Eukaryotes > Animals > Reptiles > Squamata)
Projected from a reference pathway through KEGG orthologs, so not all of it need apply to this organism.

Reaction sequence 1
1. L-Lysine => N6-(L-1,3-Dicarboxypropyl)-L-lysine. N6-(L-1,3-Dicarboxypropyl)-L-lysine + NADP+ + H2O <=> L-Lysine + 2-Oxoglutarate + NADPH + H+ (R00716, EC 1.5.1.8). Catalysed by alpha-aminoadipic semialdehyde synthase: AASS (129335988).
2. N6-(L-1,3-Dicarboxypropyl)-L-lysine <=> L-2-Aminoadipate 6-semialdehyde. N6-(L-1,3-Dicarboxypropyl)-L-lysine + NAD+ + H2O <=> L-Glutamate + L-2-Aminoadipate 6-semialdehyde + NADH + H+ (R02313, EC 1.5.1.9). Catalysed by alpha-aminoadipic semialdehyde synthase: AASS.
3. L-2-Aminoadipate 6-semialdehyde => L-2-Aminoadipate. L-2-Aminoadipate 6-semialdehyde + NAD+ + H2O <=> L-2-Aminoadipate + NADH + H+ (R03102, EC 1.2.1.31). Catalysed by aldehyde dehydrogenase family 7 member A1: ALDH7A1 (129334560). Alternatively: L-2-Aminoadipate 6-semialdehyde + NADP+ + H2O <=> L-2-Aminoadipate + NADPH + H+ (R03103, EC 1.2.1.31). Catalysed by aldehyde dehydrogenase family 7 member A1: ALDH7A1.
4. L-2-Aminoadipate <=> 2-Oxoadipate. L-2-Aminoadipate + 2-Oxoglutarate <=> 2-Oxoadipate + L-Glutamate (R01939, EC 2.6.1.39). Catalysed by kynurenine/2-aminoadipate aminotransferase: 129336707, AADAT (129336896).
5. 2-Oxoadipate + Enzyme N6-(lipoyl)lysine => [Dihydrolipoyllysine-residue succinyltransferase] S-glutaryldihydrolipoyllysine. 2-Oxoadipate + Enzyme N6-(lipoyl)lysine <=> [Dihydrolipoyllysine-residue succinyltransferase] S-glutaryldihydrolipoyllysine + CO2 (R01940, EC 1.2.4.-). Catalysed by 2-oxoadipate dehydrogenase E1 component: DHTKD1 (129335546). Alternatively: 2-Oxoadipate + Thiamin diphosphate <=> 4-Carboxy-1-hydroxybutyryl-ThPP + CO2 (R13166, EC 1.2.4.-). Catalysed by 2-oxoadipate dehydrogenase E1 component: DHTKD1. Then: 4-Carboxy-1-hydroxybutyryl-ThPP + Enzyme N6-(lipoyl)lysine <=> [Dihydrolipoyllysine-residue succinyltransferase] S-glutaryldihydrolipoyllysine + Thiamin diphosphate (R13167, EC 1.2.4.-). Catalysed by 2-oxoadipate dehydrogenase E1 component: DHTKD1.
6. [Dihydrolipoyllysine-residue succinyltransferase] S-glutaryldihydrolipoyllysine => Glutaryl-CoA. Glutaryl-CoA + Enzyme N6-(dihydrolipoyl)lysine <=> CoA + [Dihydrolipoyllysine-residue succinyltransferase] S-glutaryldihydrolipoyllysine (R02571, EC 2.3.1.61). Catalysed by 2-oxoglutarate dehydrogenase E2 component (dihydrolipoamide succinyltransferase): DLST (129323819).
* Alternative to steps 5-6: 2-Oxoadipate => Glutaryl-CoA. 2-Oxoadipate + CoA + NAD+ <=> Glutaryl-CoA + CO2 + NADH + H+ (R01933, EC 1.2.1.-). Catalysed by dihydrolipoyl dehydrogenase: DLD (129336106); 2-oxoglutarate dehydrogenase E2 component (dihydrolipoamide succinyltransferase): DLST; 2-oxoadipate dehydrogenase E1 component: DHTKD1.
7. New starting compound: Enzyme N6-(dihydrolipoyl)lysine => Enzyme N6-(lipoyl)lysine. Enzyme N6-(dihydrolipoyl)lysine + NAD+ <=> Enzyme N6-(lipoyl)lysine + NADH + H+ (R07618, EC 1.8.1.4). Catalysed by dihydrolipoyl dehydrogenase: DLD.
8. From the product of step 6: Glutaryl-CoA => Crotonoyl-CoA. Glutaryl-CoA + Electron-transferring flavoprotein <=> Crotonoyl-CoA + Reduced electron-transferring flavoprotein + CO2 (R02488, EC 1.3.8.6). Catalysed by glutaryl-CoA dehydrogenase: GCDH (129346559).
9. Crotonoyl-CoA => (S)-3-Hydroxybutanoyl-CoA. (S)-3-Hydroxybutanoyl-CoA <=> Crotonoyl-CoA + H2O (R03026, EC 4.2.1.17). Catalysed by enoyl-CoA hydratase: ECHS1 (129332188); enoyl-CoA hydratase / 3-hydroxyacyl-CoA dehydrogenase / 3,2-trans-enoyl-CoA isomerase: EHHADH (129331804); enoyl-CoA hydratase / long-chain 3-hydroxyacyl-CoA dehydrogenase: HADHA (129336067).
10. (S)-3-Hydroxybutanoyl-CoA <=> Acetoacetyl-CoA. (S)-3-Hydroxybutanoyl-CoA + NAD+ <=> Acetoacetyl-CoA + NADH + H+ (R01975, EC 1.1.1.35). Catalysed by 3-hydroxyacyl-CoA dehydrogenase: HADH (129337068); enoyl-CoA hydratase / 3-hydroxyacyl-CoA dehydrogenase / 3,2-trans-enoyl-CoA isomerase: EHHADH.

Further reactions
* Acetoacetyl-CoA => Acetyl-CoA. 2 Acetyl-CoA <=> CoA + Acetoacetyl-CoA (R00238, EC 2.3.1.9). Catalysed by acetyl-CoA C-acetyltransferase: ACAT2 (129323570), ACAT1 (129325535).
* L-Pipecolate => (S)-2,3,4,5-Tetrahydropyridine-2-carboxylate. L-Pipecolate + Oxygen <=> (S)-2,3,4,5-Tetrahydropyridine-2-carboxylate + Hydrogen peroxide (R02204, EC 1.5.3.7). Catalysed by sarcosine oxidase / L-pipecolate oxidase: PIPOX (129344532).
* Protein lysine => Procollagen 5-hydroxy-L-lysine. Protein lysine + 2-Oxoglutarate + Oxygen <=> Procollagen 5-hydroxy-L-lysine + Succinate + CO2 (R03376, EC 1.14.11.4). Catalysed by procollagen-lysine,2-oxoglutarate 5-dioxygenase 1: PLOD1 (129345013); procollagen-lysine,2-oxoglutarate 5-dioxygenase 2: PLOD2 (129331987); lysyl hydroxylase/galactosyltransferase/glucosyltransferase: PLOD3 (129339034).
* Procollagen 5-hydroxy-L-lysine => 5-(D-Galactosyloxy)-L-lysine-procollagen. UDP-alpha-D-galactose + Procollagen 5-hydroxy-L-lysine <=> UDP + 5-(D-Galactosyloxy)-L-lysine-procollagen (R03380, EC 2.4.1.50). Catalysed by collagen beta-1,O-galactosyltransferase: COLGALT2 (129329753), COLGALT1 (129346221); lysyl hydroxylase/galactosyltransferase/glucosyltransferase: PLOD3.
* L-Hydroxylysine => 5-Phosphooxy-L-lysine. GTP + L-Hydroxylysine <=> GDP + 5-Phosphooxy-L-lysine (R03378, EC 2.7.1.81). Catalysed by hydroxylysine kinase: HYKK (129345331).
* 5-Phosphooxy-L-lysine => L-2-Aminoadipate 6-semialdehyde. 5-Phosphooxy-L-lysine + H2O <=> L-2-Aminoadipate 6-semialdehyde + Ammonia + Orthophosphate (R10270, EC 4.2.3.134). Catalysed by 5-phosphonooxy-L-lysine phospho-lyase: PHYKPL (129327366).
* Protein lysine => Protein N6-methyl-L-lysine. Protein lysine + S-Adenosyl-L-methionine <=> Protein N6-methyl-L-lysine + S-Adenosyl-L-homocysteine (R03875, EC 2.1.1.354, 2.1.1.355, 2.1.1.356, 2.1.1.357, 2.1.1.359, 2.1.1.360, 2.1.1.361, 2.1.1.364, 2.1.1.367, 2.1.1.370, 2.1.1.371, 2.1.1.60). Catalysed by [histone H3]-lysine9 N-methyltransferase (ecotropic virus integration site 1 protein): MECOM (129331943); [histone H3]-lysine4 N-trimethyltransferase ASH1L: ASH1L (129339539); [histone H3]-lysine4 N-trimethyltransferase MLL1: KMT2A (129342610); [histone H3]-lysine4 N-trimethyltransferase MLL2: KMT2D (129346200); [histone H3]-lysine4 N-trimethyltransferase MLL3: KMT2C (129337741); [histone H3]-lysine4 N-trimethyltransferase MLL5: KMT2E (129335378); [histone H3]-lysine9 N-trimethyltransferase SUV39H: SUV39H1 (129346140); [histone H3]-lysine9 N-trimethyltransferase EHMT: EHMT2 (129328200), EHMT1 (129342045); [histone H3]-lysine4 N-trimethyltransferase SETD1: SETD1A (129338613), SETD1B (129341324); [histone H3]-lysine36 N-trimethyltransferase: SETD2 (129338042); [histone H3]-lysine36 N-dimethyltransferase NSD2: NSD2 (129331976); [histone H3]-lysine4 N-dimethyltransferase / [histone H3]-lysine27 N-dimethyltransferase: NSD3 (129342492); [histone H3]-lysine4/36 N-trimethyltransferase SMYD: SMYD2 (129331787), SMYD3 (129332213), SMYD1 (129337623); [histone H3]-lysine79 N-trimethyltransferase: DOT1L (129330004); [histone H4]-lysine20 N-methyltransferase SETD8: KMT5A (129341573); [histone H3]-lysine27 N-trimethyltransferase EZH2: EZH2 (129337484); [histone H3]-lysine4 N-methyltransferase: SETD7 (129336639); [histone H3]-lysine9 N-trimethyltransferase PRDM2: PRDM2 (129344788); [histone H3]-lysine36 N-dimethyltransferase SETMAR: 129327508; [histone H3]-lysine4 N-trimethyltransferase MLL4: KMT2B (129343103); [histone H3]-lysine36 N-dimethyltransferase NSD1: NSD1 (129327639); [histone H3]-lysine27 N-trimethyltransferase EZH1: EZH1 (129338808); [histone H3]-lysine9 N-trimethyltransferase SETDB2: SETDB2 (129324010); calmodulin-lysine N-methyltransferase: CAMKMT (129332487); [histone H4]-lysine20 N-methyltransferase PRDM6: PRDM6 (129335019); [histone H3]-lysine9 N-methyltransferase: PRDM16 (129344870).
* Protein N6-methyl-L-lysine => Protein N6,N6-dimethyl-L-lysine. S-Adenosyl-L-methionine + Protein N6-methyl-L-lysine <=> S-Adenosyl-L-homocysteine + Protein N6,N6-dimethyl-L-lysine (R04866, EC 2.1.1.354, 2.1.1.355, 2.1.1.356, 2.1.1.357, 2.1.1.359, 2.1.1.360, 2.1.1.362, 2.1.1.370, 2.1.1.371, 2.1.1.60). Catalysed by [histone H3]-lysine4 N-trimethyltransferase ASH1L: ASH1L; [histone H3]-lysine4 N-trimethyltransferase MLL1: KMT2A; [histone H3]-lysine4 N-trimethyltransferase MLL2: KMT2D; [histone H3]-lysine4 N-trimethyltransferase MLL3: KMT2C; [histone H3]-lysine4 N-trimethyltransferase MLL5: KMT2E; [histone H3]-lysine9 N-trimethyltransferase SUV39H: SUV39H1; [histone H3]-lysine9 N-trimethyltransferase EHMT: EHMT2, EHMT1; [histone H3]-lysine4 N-trimethyltransferase SETD1: SETD1A, SETD1B; [histone H3]-lysine36 N-trimethyltransferase: SETD2; [histone H3]-lysine36 N-dimethyltransferase NSD2: NSD2; [histone H3]-lysine4 N-dimethyltransferase / [histone H3]-lysine27 N-dimethyltransferase: NSD3; [histone H3]-lysine4/36 N-trimethyltransferase SMYD: SMYD2, SMYD3, SMYD1; [histone H3]-lysine79 N-trimethyltransferase: DOT1L; [histone H4]-N-methyl-L-lysine20 N-methyltransferase: KMT5B (129324362), KMT5C (129338162); [histone H3]-lysine27 N-trimethyltransferase EZH2: EZH2; [histone H3]-lysine9 N-trimethyltransferase PRDM2: PRDM2; [histone H3]-lysine36 N-dimethyltransferase SETMAR: 129327508; [histone H3]-lysine4 N-trimethyltransferase MLL4: KMT2B; [histone H3]-lysine36 N-dimethyltransferase NSD1: NSD1; [histone H3]-lysine27 N-trimethyltransferase EZH1: EZH1; [histone H3]-lysine9 N-trimethyltransferase SETDB2: SETDB2; calmodulin-lysine N-methyltransferase: CAMKMT.
* Protein N6,N6-dimethyl-L-lysine => Protein N6,N6,N6-trimethyl-L-lysine. S-Adenosyl-L-methionine + Protein N6,N6-dimethyl-L-lysine <=> S-Adenosyl-L-homocysteine + Protein N6,N6,N6-trimethyl-L-lysine (R04867, EC 2.1.1.354, 2.1.1.355, 2.1.1.356, 2.1.1.359, 2.1.1.360, 2.1.1.366, 2.1.1.60). Catalysed by [histone H3]-lysine4 N-trimethyltransferase ASH1L: ASH1L; [histone H3]-lysine4 N-trimethyltransferase MLL1: KMT2A; [histone H3]-lysine4 N-trimethyltransferase MLL2: KMT2D; [histone H3]-lysine4 N-trimethyltransferase MLL3: KMT2C; [histone H3]-lysine4 N-trimethyltransferase MLL5: KMT2E; [histone H3]-lysine9 N-trimethyltransferase SUV39H: SUV39H1; [histone H3]-lysine9 N-trimethyltransferase EHMT: EHMT2, EHMT1; [histone H3]-N6,N6-dimethyl-lysine9 N-methyltransferase: SETDB1 (129342370); [histone H3]-lysine4 N-trimethyltransferase SETD1: SETD1A, SETD1B; [histone H3]-lysine36 N-trimethyltransferase: SETD2; [histone H3]-lysine36 N-dimethyltransferase NSD2: NSD2; [histone H3]-lysine4 N-dimethyltransferase / [histone H3]-lysine27 N-dimethyltransferase: NSD3; [histone H3]-lysine4/36 N-trimethyltransferase SMYD: SMYD2, SMYD3, SMYD1; [histone H3]-lysine79 N-trimethyltransferase: DOT1L; [histone H3]-lysine27 N-trimethyltransferase EZH2: EZH2; [histone H3]-lysine9 N-trimethyltransferase PRDM2: PRDM2; [histone H3]-lysine4 N-trimethyltransferase MLL4: KMT2B; [histone H3]-lysine36 N-dimethyltransferase NSD1: NSD1; [histone H3]-lysine27 N-trimethyltransferase EZH1: EZH1; [histone H3]-lysine9 N-trimethyltransferase SETDB2: SETDB2; calmodulin-lysine N-methyltransferase: CAMKMT.
* N6,N6,N6-Trimethyl-L-lysine => (3S)-3-Hydroxy-N6,N6,N6-trimethyl-L-lysine. N6,N6,N6-Trimethyl-L-lysine + 2-Oxoglutarate + Oxygen <=> (3S)-3-Hydroxy-N6,N6,N6-trimethyl-L-lysine + Succinate + CO2 (R03451, EC 1.14.11.8). Catalysed by trimethyllysine dioxygenase: TMLHE (129341368).
* 4-Trimethylammoniobutanal => 4-Trimethylammoniobutanoate. 4-Trimethylammoniobutanal + NAD+ + H2O <=> 4-Trimethylammoniobutanoate + NADH + H+ (R03283, EC 1.2.1.3, 1.2.1.47). Catalysed by aldehyde dehydrogenase (NAD+): ALDH16A1 (129338381), ALDH2 (129341103), ALDH3A2 (129344777); aldehyde dehydrogenase family 9 member A1: 129324783, 129324901, 129330169; aldehyde dehydrogenase family 7 member A1: ALDH7A1.
* 4-Trimethylammoniobutanoate => Carnitine. 4-Trimethylammoniobutanoate + 2-Oxoglutarate + Oxygen <=> Carnitine + Succinate + CO2 (R02397, EC 1.14.11.1). Catalysed by gamma-butyrobetaine dioxygenase: BBOX1 (129323799).

The pathway described above: Lysine degradation - Eublepharis macularius (Leopard gecko)
KEGG pathway emc00310
Class: Metabolism > Amino acid metabolism

Modules complete in this genome
* Lysine degradation, lysine => saccharopine => acetoacetyl-CoA (M00032)
